# Glycosaminoglycan biosynthesis - heparan sulfate / heparin - Ochotona princeps (American pika)
KEGG pathway opi00534
Organism: Ochotona princeps (American pika) (Eukaryotes > Animals > Mammals > Lagomorpha)
Genes are placed on KEGG's reference pathway by orthology. The organism may not use every step.
Class: Metabolism > Glycan biosynthesis and metabolism

Glycosaminoglycan biosynthesis, linkage tetrasaccharide (module M00057, complete in this genome):
1. [Protein]-L-serine => (Xyl)1 (Ser)1. UDP-D-xylose + [Protein]-L-serine <=> UDP + G00154 (R05925, EC 2.4.2.26). Catalysed by protein xylosyltransferase: XYLT1 (101523042), XYLT2 (101528969).
2. (Xyl)1 (Ser)1 => (Gal)1 (Xyl)1 (Ser)1. UDP-D-galactose + G00154 <=> UDP + G00155 (R05926, EC 2.4.1.133). Catalysed by xylosylprotein 4-beta-galactosyltransferase: B4GALT7 (101518876).
3. (Gal)1 (Xyl)1 (Ser)1 => (Gal)2 (Xyl)1 (Ser)1. UDP-D-galactose + G00155 <=> UDP + G00156 (R05927, EC 2.4.1.134). Catalysed by galactosylxylosylprotein 3-beta-galactosyltransferase: B3GALT6 (101521287).
4. (Gal)2 (Xyl)1 (Ser)1 => (Gal)2 (GlcA)1 (Xyl)1 (Ser)1. UDP-D-glucuronate + G00156 <=> UDP + G00157 (R05928, EC 2.4.1.135). Catalysed by galactosylgalactosylxylosylprotein 3-beta-glucuronosyltransferase 3: B3GAT3 (101521347).

Glycosaminoglycan biosynthesis, heparan sulfate backbone (module M00059, complete in this genome):
1. (Gal)2 (GlcA)1 (Xyl)1 (Ser)1 => (Gal)2 (GlcA)1 (GlcNAc)1 (Xyl)1 (Ser)1. UDP-N-acetyl-D-glucosamine + G00157 <=> UDP + G00162 (R05930, EC 2.4.1.223). Catalysed by alpha-1,4-N-acetylglucosaminyltransferase EXTL2: EXTL2 (101533966); alpha-1,4-N-acetylglucosaminyltransferase EXTL3: EXTL3 (101536233).
2. (Gal)2 (GlcA)1 (GlcNAc)1 (Xyl)1 (Ser)1 => (Gal)2 (GlcA)2 (GlcNAc)1 (Xyl)1 (Ser)1. UDP-D-glucuronate + G00162 <=> UDP + G00163 (R05935, EC 2.4.1.225). Catalysed by glucuronyl/N-acetylglucosaminyl transferase EXT1: EXT1 (101535829); glucuronyl/N-acetylglucosaminyl transferase EXT2: EXT2 (101536088).
3. (Gal)2 (GlcA)2 (GlcNAc)1 (Xyl)1 (Ser)1 => (Gal)2 (GlcA)2 (GlcNAc)2 (Xyl)1 (Ser)1. UDP-N-acetyl-D-glucosamine + G00163 <=> UDP + G00164 (R05936, EC 2.4.1.224). Catalysed by alpha-1,4-N-acetylglucosaminyltransferase EXTL1: EXTL1 (101533034); alpha-1,4-N-acetylglucosaminyltransferase EXTL3: EXTL3.

Further reactions:
G00164 + UDP-D-glucuronate <=> G00165 + UDP (R10138, EC 2.4.1.225). Catalysed by glucuronyl/N-acetylglucosaminyl transferase EXT1: EXT1; glucuronyl/N-acetylglucosaminyl transferase EXT2: EXT2.
G00165 + UDP-N-acetyl-D-glucosamine <=> G13062 + UDP (R10139, EC 2.4.1.224). Catalysed by glucuronyl/N-acetylglucosaminyl transferase EXT1: EXT1; glucuronyl/N-acetylglucosaminyl transferase EXT2: EXT2.

Other genes on the map:
HS3ST1 (101535823): heparan sulfate glucosamine 3-O-sulfotransferase 1 [K01024; EC 2.8.2.23]
GLCE (101529827): D-glucuronyl C5-epimerase [K01793; EC 5.1.3.17]
HS2ST1 (101529847): heparan sulfate 2-O-sulfotransferase HS2ST1 [K02513; EC 2.8.2.-]
HS6ST1 (101522563): heparan sulfate 6-O-sulfotransferase HS6ST1 [K02514; EC 2.8.2.-]
NDST1 (101535466): bifunctional heparan sulfate N-deacetylase/N-sulfotransferase 1 isoform X1 [K02576; EC 3.5.1.-, 2.8.2.8]
NDST2 (101527961): bifunctional heparan sulfate N-deacetylase/N-sulfotransferase 2 isoform X1 [K02577; EC 3.5.1.-, 2.8.2.8]
101534656: bifunctional heparan sulfate N-deacetylase/N-sulfotransferase 3 [K02578; EC 3.5.1.-, 2.8.2.8]
NDST4 (101523636): bifunctional heparan sulfate N-deacetylase/N-sulfotransferase 4 [K02579; EC 3.5.1.-, 2.8.2.8]
HS3ST2 (101520995): heparan sulfate glucosamine 3-O-sulfotransferase 2 [K07808; EC 2.8.2.29]
HS3ST3B1 (101536534): heparan sulfate glucosamine 3-O-sulfotransferase 3B1 [K07809; EC 2.8.2.30]
HS3ST3A1 (101536786): heparan sulfate glucosamine 3-O-sulfotransferase 3A1 [K07809; EC 2.8.2.30]
HS6ST2 (101520020): heparan sulfate 6-O-sulfotransferase HS6ST2 [K08102; EC 2.8.2.-]
HS6ST3 (101516548): heparan sulfate 6-O-sulfotransferase HS6ST3 [K08103; EC 2.8.2.-]
101519338: heparan sulfate 6-O-sulfotransferase HS6ST3 [K08103; EC 2.8.2.-]
HS3ST5 (101536399): heparan sulfate glucosamine 3-O-sulfotransferase 5 [K08104; EC 2.8.2.23]

Modules complete in this genome:
Glycosaminoglycan biosynthesis, linkage tetrasaccharide (M00057)
Glycosaminoglycan biosynthesis, heparan sulfate backbone (M00059)
